Coenzyme A biosynthesis in Algoriphagus faecimaris

Class: Cofactor biosynthesis. Proteins placed by automatic annotation (unreviewed entries).

Sub-pathway: CoA from (R)-pantothenate
Step 1 of 5: pantothenate kinase (EC 2.7.1.33). Genes: coaX (SAMN04488104_100467, A0A1G6NV27), coaX (SAMN04488104_101051, A0A1G6QS55)
  (R)-pantothenate + ATP = (R)-4'-phosphopantothenate + ADP + H(+) [RHEA:16373]
Step 3 of 5: phosphopantothenoylcysteine decarboxylase (EC 4.1.1.36); phosphopantothenate--cysteine ligase (CTP) (EC 6.3.2.5). Genes: coaBC (SAMN04488104_1005130, A0A1G6PC18)
  N-[(R)-4-phosphopantothenoyl]-L-cysteine + H(+) = (R)-4'-phosphopantetheine + CO2 [RHEA:16793]
  (R)-4'-phosphopantothenate + L-cysteine + CTP = N-[(R)-4-phosphopantothenoyl]-L-cysteine + CMP + diphosphate + H(+) [RHEA:19397]
Step 4 of 5: pantetheine-phosphate adenylyltransferase (EC 2.7.7.3). Genes: coaD (SAMN04488104_1003133, A0A1G6NH52)
  (R)-4'-phosphopantetheine + ATP + H(+) = 3'-dephospho-CoA + diphosphate [RHEA:19801]
Step 5 of 5: dephospho-CoA kinase (EC 2.7.1.24). Genes: coaE (SAMN04488104_101149, A0A1G6R2B8)
  3'-dephospho-CoA + ATP = ADP + CoA + H(+) [RHEA:18245]
